# Nicotinate and nicotinamide metabolism - Nosocomiicoccus ampullae
KEGG pathway namp00760
Organism: Nosocomiicoccus ampullae (Prokaryotes > Bacteria > Bacilli > Nosocomiicoccus)
Derived from the reference map by orthology, which does not show that the pathway is active here.
Class: Metabolism > Metabolism of cofactors and vitamins

## NAD biosynthesis, aspartate => quinolinate => NAD (module M00115, partly present)
Step 1: L-Aspartate => Iminoaspartate. L-Aspartate + NAD+ <=> Iminoaspartate + NADH + H+ (R07410, EC 1.4.1.21). Catalysed by aspartate dehydrogenase: nadX (KPF49_07885). Alternatively: L-Aspartate + NADP+ <=> Iminoaspartate + NADPH + H+ (R07407, EC 1.4.1.21). Catalysed by aspartate dehydrogenase: nadX.
Step 2: Iminoaspartate => Quinolinate. Reaction R04292. No gene is listed for this step.
Step 3: Quinolinate => Nicotinate D-ribonucleotide. Reaction R03348. No gene is listed for this step.
Step 4: Nicotinate D-ribonucleotide <=> Deamino-NAD+. ATP + Nicotinate D-ribonucleotide <=> Diphosphate + Deamino-NAD+ (R03005, EC 2.7.7.18). Catalysed by nicotinate-nucleotide adenylyltransferase: nadD (KPF49_03540).
Step 5: Deamino-NAD+ => NAD+. ATP + Deamino-NAD+ + Ammonia <=> AMP + Diphosphate + NAD+ (R00189, EC 6.3.1.5). Catalysed by NAD+ synthase: nadE (KPF49_06115).

## Further reactions
Nicotinate D-ribonucleotide <=> Nicotinate. Nicotinate D-ribonucleotide + Diphosphate + ADP + Orthophosphate <=> Nicotinate + 5-Phospho-alpha-D-ribose 1-diphosphate + ATP + H2O + H+ (R01724, EC 6.3.4.21). Catalysed by nicotinate phosphoribosyltransferase: KPF49_06120.
Nicotinate D-ribonucleoside <=> Nicotinate. Nicotinate D-ribonucleoside + Orthophosphate <=> Nicotinate + alpha-D-Ribose 1-phosphate + H+ (R02295, EC 2.4.2.1). Catalysed by purine-nucleoside phosphorylase: deoD (KPF49_04395).
Nicotinamide D-ribonucleotide <=> NAD+. ATP + Nicotinamide D-ribonucleotide <=> Diphosphate + NAD+ (R00137, EC 2.7.7.18). Catalysed by nicotinate-nucleotide adenylyltransferase: nadD.
NAD+ => NADP+. ATP + NAD+ <=> ADP + NADP+ (R00104, EC 2.7.1.23). Catalysed by NAD+ kinase: KPF49_01975.
Nicotinamide-beta-riboside <=> Nicotinamide. Nicotinamide-beta-riboside + Orthophosphate <=> Nicotinamide + alpha-D-Ribose 1-phosphate (R02294, EC 2.4.2.1). Catalysed by purine-nucleoside phosphorylase: deoD.
